L-citrulline biosynthesis

Organism: Oropetium thomaeum
Source: OthomaeumCyc enzyme list, placed on PMN pathways by enzyme name (computationally predicted pathway/genome database)

Identifier: CITRULBIO-PWY
Pathway class: L-citrulline Biosynthesis
Linked pathways: L-proline -> L-proline biosynthesis I; L-glutamine -> L-glutamine biosynthesis I
Evidence in the reference record: computational

Summary (from the reference record of this pathway):
General Information: L-citrulline is a non-standard amino acid that is not normally incorporated into proteins during protein synthesis. The name citrulline was coined in 1930 from Citrullus lanatus var lanatus, the Latin name of the watermelon, from which it was first isolated. Citrulline might be an import metabolite involved in the shuttling of nitrogen between the mitochondrion and chloroplast. The existence of an ornithine-citrulline shuttle has been speculated. This shuttle would allow the safe transport of the toxic metabolite ammonia in the form of amino acids. The ornithine-citrulline shuttle also provides a means for the transport of carbon dioxide from mitochondria to plastids [PMID 16143558]. L-ornithine is an important precursor in the biosynthesis of polyamines. Note on the pathway's relevance in Arabidopsis: To the best of our knowledge, the pathway presented here has not been confirmed although all the steps of which it is composed have enzymes associated to them (experimentally demonstrated or not). For this reason, we have kept this pathway in the database until further evidence proves or disprove its existence. In plants, the conversion of L-glutamate to L-glutamate-5-semialdehyde is catalyzed by a bifunctional enzyme, δ1-pyrroline-5-carboxylate synthetase, that has both γ-glutamyl kinase and γ-glutamyl phosphate reductase activities [PMID 9223347].

Reactions in order:
1. L-glutamine + H2O => L-glutamate + ammonia + H+ (EC 3.5.1.38, 3.5.1.2; GLUTAMIN-RXN)
   enzyme: glutaminase, encoded by Oropetium_20150105_13320, Oropetium_20150105_13321, Oropetium_20150105_25535, Oropetium_20150105_17205, Oropetium_20150105_20479, Oropetium_20150105_10320, Oropetium_20150105_20501, Oropetium_20150105_26834, Oropetium_20150105_26835, Oropetium_20150105_01896, Oropetium_20150105_21881, Oropetium_20150105_21785, Oropetium_20150105_22207, Oropetium_20150105_16043, Oropetium_20150105_16042, Oropetium_20150105_26704, Oropetium_20150105_01847, Oropetium_20150105_23968, Oropetium_20150105_19483, Oropetium_20150105_25917, Oropetium_20150105_27599, Oropetium_20150105_27600, Oropetium_20150105_18167, Oropetium_20150105_18123, Oropetium_20150105_03826, Oropetium_20150105_21925, Oropetium_20150105_19289, Oropetium_20150105_08311, Oropetium_20150105_11579, Oropetium_20150105_11580, Oropetium_20150105_11581, Oropetium_20150105_11755, Oropetium_20150105_14262, Oropetium_20150105_23841, Oropetium_20150105_00743, Oropetium_20150105_01001
2. L-glutamate + ATP => γ-L-glutamyl 5-phosphate + ADP (EC 2.7.2.11; GLUTKIN-RXN)
   enzyme: glutamate 5-kinase, encoded by Oropetium_20150105_12781, Oropetium_20150105_04911
3. γ-L-glutamyl 5-phosphate + NADPH + H+ => L-glutamate 5-semialdehyde + phosphate + NADP+ (EC 1.2.1.41; GLUTSEMIALDEHYDROG-RXN)
   enzyme: glutamate-5-semialdehyde dehydrogenase, encoded by Oropetium_20150105_12781, Oropetium_20150105_04911
4. an electron-transfer quinone + L-proline [in] => an electron-transfer quinol + H+ [in] + (S)-1-pyrroline-5-carboxylate [in] (EC 1.5.5.2; RXN-14903; location: inner membrane (sensu Gram-negative Bacteria))
   enzyme: proline dehydrogenase, encoded by Oropetium_20150105_22057
5. H+ + H2O + (S)-1-pyrroline-5-carboxylate <=> L-glutamate 5-semialdehyde (SPONTPRO-RXN; spontaneous)
6. L-glutamate + L-glutamate 5-semialdehyde => L-ornithine + 2-oxoglutarate (EC 2.6.1.13; ORNITHINE-GLU-AMINOTRANSFERASE-RXN)
   enzyme: ornithine aminotransferase, encoded by Oropetium_20150105_08361
   follows step 3
7. H2O + L-arginine => urea + L-ornithine (EC 3.5.3.1; ARGINASE-RXN)
   enzyme: arginase, encoded by Oropetium_20150105_23801
8. L-ornithine + carbamoyl phosphate <=> H+ + L-citrulline + phosphate (EC 2.1.3.3; ORNCARBAMTRANSFER-RXN)
   enzyme: ornithine carbamoyltransferase, encoded by Oropetium_20150105_19313
   follows step 6

Genes (42): Oropetium_20150105_13320, Oropetium_20150105_13321, Oropetium_20150105_25535, Oropetium_20150105_17205, Oropetium_20150105_20479, Oropetium_20150105_10320, Oropetium_20150105_20501, Oropetium_20150105_26834, Oropetium_20150105_26835, Oropetium_20150105_01896, Oropetium_20150105_21881, Oropetium_20150105_21785, Oropetium_20150105_22207, Oropetium_20150105_16043, Oropetium_20150105_16042, Oropetium_20150105_26704, Oropetium_20150105_01847, Oropetium_20150105_23968, Oropetium_20150105_19483, Oropetium_20150105_25917, Oropetium_20150105_27599, Oropetium_20150105_27600, Oropetium_20150105_18167, Oropetium_20150105_18123, Oropetium_20150105_03826, Oropetium_20150105_21925, Oropetium_20150105_19289, Oropetium_20150105_08311, Oropetium_20150105_11579, Oropetium_20150105_11580, Oropetium_20150105_11581, Oropetium_20150105_11755, Oropetium_20150105_14262, Oropetium_20150105_23841, Oropetium_20150105_00743, Oropetium_20150105_01001, Oropetium_20150105_12781, Oropetium_20150105_04911, Oropetium_20150105_22057, Oropetium_20150105_08361, Oropetium_20150105_23801, Oropetium_20150105_19313
